Phospholipid metabolism in Desulfovibrio psychrotolerans

Class: Lipid metabolism. Proteins placed by automatic annotation (unreviewed entries).

Member: acyl phosphate:glycerol-3-phosphate acyltransferase (EC 2.3.1.275). Genes: plsY (DSM19430T_11130, A0A7J0BRX2)
  an acyl phosphate + sn-glycerol 3-phosphate = a 1-acyl-sn-glycero-3-phosphate + phosphate [RHEA:34075]
Member: phosphate acyltransferase (EC 2.3.1.274). Genes: plsX (DSM19430T_20810, A0A7J0BUK9)
  a fatty acyl-[ACP] + phosphate = an acyl phosphate + holo-[ACP] [RHEA:42292]
